KBase model GCF_000186365.1: Terpenoid backbone biosynthesis
Organism: Desulfurococcus mucosus DSM 2162
10 reactions and 3 genes.
The model file names no subsystems; reactions are grouped by the subsystem or pathway that their identifiers have in BiGG, VMH, KEGG or MetaCyc, so a group may be only a fragment of its pathway.

1. (R)-Mevalonate:NADP+ oxidoreductase (CoA acylating) (rxn01501_c0), EC 1.1.1.34
   2 NADPH + 2 H+ + HMG-CoA → 2 NADP + CoA + Mevalonic acid  (cytosol)

2. ATP:(R)-mevalonate 5-phosphotransferase (rxn01607_c0), EC 2.7.1.36
   ATP + Mevalonic acid ⇌ ADP + H+ + 5-phosphomevalonate  (cytosol)
   Genes: mvk [DESMU_RS01555]

3. ATP:(R)-5-phosphomevalonate phosphotransferase (rxn02322_c0), EC 2.7.4.2
   ATP + H+ + 5-phosphomevalonate → ADP + 5-diphosphomevalonate  (cytosol)

4. ATP:(R)-5-diphosphomevalonate carboxy-lyase (adding ATP; isopentenyl-diphosphate-forming) (rxn00829_c0), EC 4.1.1.33
   ATP + 5-diphosphomevalonate → ADP + Phosphate + CO2 + Isopentenyldiphosphate  (cytosol)

5. trans,trans-Farnesyl-diphosphate:isopentenyl-diphosphate farnesyltranstransferase (rxn01486_c0), EC 2.5.1.29
   Isopentenyldiphosphate + Farnesyldiphosphate → PPi + H+ + Geranylgeranyl diphosphate  (cytosol)
   Genes: DESMU_RS00780

6. Isopentenyl-diphosphate delta3-delta2-isomerase (rxn00830_c0), EC 5.3.3.2
   Isopentenyldiphosphate ⇌ DMAPP  (cytosol)
   Genes: fni [DESMU_RS06870]

7. Dimethylallyl-diphosphate:isopentenyl-diphosphate (rxn01213_c0), EC 2.5.1.1
   Isopentenyldiphosphate + DMAPP → PPi + H+ + Geranyldiphosphate  (cytosol)
   Genes: DESMU_RS00780

8. Geranyl-diphosphate:isopentenyl-diphosphate geranyltrans-transferase (rxn01466_c0), EC 2.5.1.10
   Isopentenyldiphosphate + Geranyldiphosphate → PPi + H+ + Farnesyldiphosphate  (cytosol)
   Genes: DESMU_RS00780

9. (2E,6E)-farnesyl-diphosphate:isopentenyl-diphosphate farnesyltranstransferase (adding 3 isopentenyl units) (rxn13477_c0), EC 2.5.1.83
   3 Isopentenyldiphosphate + Farnesyldiphosphate → 3 PPi + 3 H+ + all-trans-Hexaprenyl diphosphate  (cytosol)

10. Undecaprenyl diphosphate synthase (rxn09345_c0), EC 2.5.1.31
   8 Isopentenyldiphosphate + Farnesyldiphosphate → 8 PPi + 8 H+ + Bactoprenyl diphosphate  (cytosol)

Genes: DESMU_RS00780, fni, mvk